DNA damage response > homologous recombination repair (HR) > single-strand annealing (SSA) pathway
Utricularia gibba, MapMan bin assignment (PLAZA 5.0)

Identifier: 14.3.8
Parent bin: DNA damage response > homologous recombination repair (HR)
Child terms with annotated genes: DNA damage response > homologous recombination repair (HR) > single-strand annealing (SSA) pathway > protein factor (RAD51B) (1); DNA damage response > homologous recombination repair (HR) > single-strand annealing (SSA) pathway > protein factor (RAD51D) (1); DNA damage response > homologous recombination repair (HR) > single-strand annealing (SSA) pathway > protein factor (XRCC2) (1)

DNA damage response > homologous recombination repair (HR) > single-strand annealing (SSA) pathway > protein factor (RAD51B) (1):
- unitig_61.g26166

DNA damage response > homologous recombination repair (HR) > single-strand annealing (SSA) pathway > protein factor (RAD51D) (1):
- unitig_0.g1024

DNA damage response > homologous recombination repair (HR) > single-strand annealing (SSA) pathway > protein factor (XRCC2) (1):
unitig_46.g18111
